A KEGG organism pathway
Organism: Actinomyces radicidentis (Prokaryotes > Bacteria > Actinomycetota > Actinomyces)
Genes are placed on KEGG's reference pathway by orthology. The organism may not use every step.

Reactions:
L-Glutamate => gamma-L-Glutamyl-L-cysteine. ATP + L-Glutamate + L-Cysteine <=> ADP + Orthophosphate + gamma-L-Glutamyl-L-cysteine (R00894, EC 6.3.2.2). Catalysed by glutamate---cysteine ligase / carboxylate-amine ligase: AXF14_07420.
Glutathione => Glutathione disulfide. Hydrogen peroxide + 2 Glutathione <=> Glutathione disulfide + 2 H2O (R00274, EC 1.11.1.9). Catalysed by glutathione peroxidase: AXF14_07635.
Cys-Gly => Glycine + L-Cysteine. Cys-Gly + H2O <=> L-Cysteine + Glycine (R00899, EC 3.4.11.1, 3.4.11.2). Catalysed by leucyl aminopeptidase: AXF14_10015; aminopeptidase N: AXF14_08325, AXF14_10820.
R-S-Cysteinylglycine => S-Substituted L-cysteine + Glycine. R-S-Cysteinylglycine + H2O <=> S-Substituted L-cysteine + Glycine (R04951, EC 3.4.11.1, 3.4.11.2). Catalysed by leucyl aminopeptidase: AXF14_10015; aminopeptidase N: AXF14_08325, AXF14_10820.
NADP+ => NADPH. Isocitrate + NADP+ <=> 2-Oxoglutarate + CO2 + NADPH + H+ (R00267, EC 1.1.1.42). Catalysed by isocitrate dehydrogenase: AXF14_01235.
NADP+ => NADPH. 6-Phospho-D-gluconate + NADP+ <=> D-Ribulose 5-phosphate + CO2 + NADPH + H+ (R01528, EC 1.1.1.44). Catalysed by 6-phosphogluconate dehydrogenase: AXF14_10825.
NADP+ => NADPH. beta-D-Glucose 6-phosphate + NADP+ <=> D-Glucono-1,5-lactone 6-phosphate + NADPH + H+ (R02736, EC 1.1.1.363, 1.1.1.49). Catalysed by glucose-6-phosphate 1-dehydrogenase: AXF14_10830.

Name of this pathway: Glutathione metabolism - Actinomyces radicidentis
KEGG pathway ard00480
Class: Metabolism > Metabolism of other amino acids
